Pathway: Carbapenem biosynthesis - Rhodocyclaceae bacterium Thauera-like
KEGG pathway rbh00332
Organism: Rhodocyclaceae bacterium Thauera-like (Prokaryotes > Bacteria > Betaproteobacteria > unclassified Rhodocyclaceae)
Derived from the reference map by orthology, which does not show that the pathway is active here.
Class: Metabolism > Biosynthesis of other secondary metabolites

Reactions:
  L-Glutamate => L-Glutamyl 5-phosphate. ATP + L-Glutamate <=> ADP + L-Glutamyl 5-phosphate (R00239, EC 2.7.2.11). Catalysed by glutamate 5-kinase: B4966_05120.
  L-Glutamyl 5-phosphate => L-Glutamate 5-semialdehyde. L-Glutamate 5-semialdehyde + Orthophosphate + NADP+ <=> L-Glutamyl 5-phosphate + NADPH + H+ (R03313, EC 1.2.1.41). Catalysed by glutamate-5-semialdehyde dehydrogenase: B4966_11105.
